Organism: Thermopolyspora flexuosa. Proteins placed by automatic annotation (unreviewed entries).

Sub-pathway: 4-amino-2-methyl-5-diphosphomethylpyrimidine from 5-amino-1-(5-phospho-D-ribosyl)imidazole
Step 2 of 3: hydroxymethylpyrimidine kinase (EC 2.7.1.49); phosphooxymethylpyrimidine kinase (EC 2.7.4.7). Genes: FHX40_0686 (A0A543ITX8)
  4-amino-5-hydroxymethyl-2-methylpyrimidine + ATP = 4-amino-2-methyl-5-(phosphooxymethyl)pyrimidine + ADP + H(+) [RHEA:23096]
  4-amino-2-methyl-5-(phosphooxymethyl)pyrimidine + ATP = 4-amino-2-methyl-5-(diphosphooxymethyl)pyrimidine + ADP [RHEA:19893]

Sub-pathway: thiamine phosphate from 4-amino-2-methyl-5-diphosphomethylpyrimidine and 4-methyl-5-(2-phosphoethyl)-thiazole
Step 1 of 1: thiamine phosphate synthase (EC 2.5.1.3). Genes: thiE (FHX40_2810, A0A543IZT2)
  4-methyl-5-(2-phosphooxyethyl)-thiazole + 4-amino-2-methyl-5-(diphosphooxymethyl)pyrimidine + H(+) = thiamine phosphate + diphosphate [RHEA:22328]
  2-(2-carboxy-4-methylthiazol-5-yl)ethyl phosphate + 4-amino-2-methyl-5-(diphosphooxymethyl)pyrimidine + 2 H(+) = thiamine phosphate + CO2 + diphosphate [RHEA:47848]
  2-[(2R,5Z)-2-carboxy-4-methylthiazol-5(2H)-ylidene]ethyl phosphate + 4-amino-2-methyl-5-(diphosphooxymethyl)pyrimidine + 2 H(+) = thiamine phosphate + CO2 + diphosphate [RHEA:47844]

Sub-pathway: thiamine diphosphate from thiamine phosphate
Step 1 of 1: thiamine-phosphate kinase (EC 2.7.4.16). Genes: thiL (FHX40_0684, A0A543ITX1)
  thiamine phosphate + ATP = thiamine diphosphate + ADP [RHEA:15913]

Not placed at a step:
Member: glycine oxidase (EC 1.4.3.19). Genes: FHX40_2813 (A0A543IZU0)
  glycine + O2 + H2O = glyoxylate + H2O2 + NH4(+) [RHEA:11532]
Member: tRNA uracil 4-sulfurtransferase (EC 2.8.1.4). Genes: thiI (FHX40_2827, A0A543IZV2)
  [ThiI sulfur-carrier protein]-S-sulfanyl-L-cysteine + a uridine in tRNA + 2 reduced [2Fe-2S]-[ferredoxin] + ATP + H(+) = [ThiI sulfur-carrier protein]-L-cysteine + a 4-thiouridine in tRNA + 2 oxidized [2Fe-2S]-[ferredoxin] + AMP + diphosphate [RHEA:24176]
  [ThiS sulfur-carrier protein]-C-terminal Gly-Gly-AMP + S-sulfanyl-L-cysteinyl-[cysteine desulfurase] + AH2 = [ThiS sulfur-carrier protein]-C-terminal-Gly-aminoethanethioate + L-cysteinyl-[cysteine desulfurase] + A + AMP + 2 H(+) [RHEA:43340]
Member: thiazole synthase (EC 2.8.1.10). Genes: thiG (FHX40_2815, A0A543IZU7)
  [ThiS sulfur-carrier protein]-C-terminal-Gly-aminoethanethioate + 2-iminoacetate + 1-deoxy-D-xylulose 5-phosphate = [ThiS sulfur-carrier protein]-C-terminal Gly-Gly + 2-[(2R,5Z)-2-carboxy-4-methylthiazol-5(2H)-ylidene]ethyl phosphate + 2 H2O + H(+) [RHEA:26297]
Member: aminopyrimidine aminohydrolase (EC 3.5.99.2). Genes: FHX40_1943 (A0A543IXD9)
  4-amino-5-aminomethyl-2-methylpyrimidine + H2O = 4-amino-5-hydroxymethyl-2-methylpyrimidine + NH4(+) [RHEA:31799]
  thiamine + H2O = 5-(2-hydroxyethyl)-4-methylthiazole + 4-amino-5-hydroxymethyl-2-methylpyrimidine + H(+) [RHEA:17509]

Pathway: thiamine diphosphate biosynthesis (cofactor biosynthesis) in Thermopolyspora flexuosa.
